Tetrahydrofolate biosynthesis in Streptomyces davaonensis JCM 4913

Class: Cofactor biosynthesis. Proteins placed by automatic annotation (unreviewed entries).

Sub-pathway: 2-amino-4-hydroxy-6-hydroxymethyl-7,8-dihydropteridine diphosphate from 7,8-dihydroneopterin triphosphate
Step 3 of 4: dihydroneopterin aldolase (EC 4.1.2.25). Genes: folB (BN159_4054, K4R524)
  7,8-dihydroneopterin = 6-hydroxymethyl-7,8-dihydropterin + glycolaldehyde [RHEA:10540]
Step 4 of 4: 2-amino-4-hydroxy-6-hydroxymethyldihydropteridine diphosphokinase (EC 2.7.6.3). Genes: folK (BN159_4055, K4R6V0)
  6-hydroxymethyl-7,8-dihydropterin + ATP = (7,8-dihydropterin-6-yl)methyl diphosphate + AMP + H(+) [RHEA:11412]

Not placed at a step:
Other members. Genes: folP2 (BN159_3269, K4R2R5)
